Organism: Shimwellia blattae. Proteins placed by automatic annotation (unreviewed entries).

Sub-pathway: L-methionine from L-homocysteine (MetE route)
Step 1 of 1: 5-methyltetrahydropteroyltriglutamate--homocysteine S-methyltransferase (EC 2.1.1.14). Genes: metE (EbMetE01, Q3ZKK1)
  5-methyltetrahydropteroyltri-L-glutamate + L-homocysteine = tetrahydropteroyltri-L-glutamate + L-methionine [RHEA:21196]

Sub-pathway: L-methionine from L-homocysteine (MetH route)
Step 1 of 1: methionine synthase (EC 2.1.1.13). Genes: metH (EbMetH01, Q3ZKK0)
  (6S)-5-methyl-5,6,7,8-tetrahydrofolate + L-homocysteine = (6S)-5,6,7,8-tetrahydrofolate + L-methionine [RHEA:11172]

Pathway: L-methionine biosynthesis via de novo pathway (amino-acid biosynthesis) in Shimwellia blattae.
